# Cationic antimicrobial peptide (CAMP) resistance - Enterococcus sp. SB12
KEGG pathway enq01503
Organism: Enterococcus sp. SB12 (Prokaryotes > Bacteria > Bacilli > Enterococcus)
Genes are placed on KEGG's reference pathway by orthology. The organism may not use every step.
Only part of this genome's gene assignments is listed here.
Class: Human Diseases > Drug resistance: antimicrobial

## Interactions and regulation (reference wiring, genes placed by orthology)
  dltC binds D-Alanine.

## Genes
  dltA (RBL01_009225): D-alanine--poly(phosphoribitol) ligase subunit 1 [K03367; EC 6.1.1.13]
  dltD (RBL01_009210): D-alanine transfer protein [K03740]
  dltC (RBL01_009215): D-alanine--poly(phosphoribitol) ligase subunit 2 [K14188; EC 6.1.1.13]
  mprF (RBL01_008055): phosphatidylglycerol lysyltransferase [K14205; EC 2.3.2.3]
  mprF (RBL01_011995): phosphatidylglycerol lysyltransferase [K14205; EC 2.3.2.3]
